Regulon: LOC104804752 targets
Species: Tarenaya hassleriana
Database: PlantRegMap
Product: ethylene-responsive transcription factor 1B-like
Method: promoter motif matches that lie in conserved elements or pass the FunTFBS conservation filter

Targets with a functional binding site (FunTFBS) (190):
LOC104798512, LOC104798582, LOC104798643, LOC104798887, LOC104799367, LOC104799510, LOC104799557, LOC104799647, LOC104800708, LOC104800742, LOC104800798, LOC104800968, LOC104800981, LOC104801178, LOC104801245, LOC104801434, LOC104801983, LOC104802115, LOC104802252, LOC104802261, LOC104802271, LOC104802376, LOC104802393, LOC104802481, LOC104802529,
LOC104802639, LOC104802952, LOC104802959, LOC104803140, LOC104803426, LOC104803550, LOC104803910, LOC104804096, LOC104804280, LOC104804281, LOC104804379, LOC104804531, LOC104804713, LOC104804805, LOC104804806, LOC104804811, LOC104804908, LOC104805341, LOC104805368, LOC104805660, LOC104805892, LOC104805917, LOC104806112, LOC104806195, LOC104806340,
LOC104806422, LOC104806600, LOC104806697, LOC104806815, LOC104806932, LOC104807025, LOC104807337, LOC104807906, LOC104808063, LOC104808192, LOC104808679, LOC104808728, LOC104808897, LOC104808948, LOC104808972, LOC104809061, LOC104809271, LOC104809352, LOC104809571, LOC104809581, LOC104809669, LOC104809973, LOC104810078, LOC104810619, LOC104811063,
LOC104811064, LOC104811181, LOC104811378, LOC104811540, LOC104811605, LOC104811646, LOC104811678, LOC104811694, LOC104811741, LOC104811925, LOC104812006, LOC104812023, LOC104812116, LOC104812269, LOC104812399, LOC104812649, LOC104812943, LOC104813144, LOC104813444, LOC104813483, LOC104813512, LOC104813659, LOC104813735, LOC104813790, LOC104813896,
LOC104814335, LOC104814704, LOC104814980, LOC104815084, LOC104815307, LOC104815832, LOC104815868, LOC104816018, LOC104816093, LOC104816106, LOC104816428, LOC104817007, LOC104817267, LOC104817282, LOC104817652, LOC104817764, LOC104817853, LOC104818059, LOC104818531, LOC104818648, LOC104818670, LOC104818730, LOC104818926, LOC104819024, LOC104819257,
LOC104819337, LOC104819387, LOC104819550, LOC104819712, LOC104819766, LOC104820361, LOC104820363, LOC104820649, LOC104820651, LOC104820749, LOC104820752, LOC104821028, LOC104821074, LOC104821152, LOC104821245, LOC104821249, LOC104821312, LOC104821522, LOC104821678, LOC104821680, LOC104821730, LOC104821933, LOC104822041, LOC104822120, LOC104822130,
LOC104822240, LOC104822417, LOC104822486, LOC104822501, LOC104822515, LOC104822649, LOC104822698, LOC104822774, LOC104822893, LOC104823025, LOC104823112, LOC104823150, LOC104823230, LOC104823362, LOC104823482, LOC104823741, LOC104823810, LOC104824051, LOC104824406, LOC104824517, LOC104824519, LOC104824523, LOC104824608, LOC104824678, LOC104824827,
LOC104825031, LOC104825032, LOC104825307, LOC104825308, LOC104825729, LOC104825805, LOC104826314, LOC104826408, LOC104826604, LOC104827226, LOC104827244, LOC104827734, TRNAK-CUU, TRNAQ-UUG, TRNAS-CGA

Targets with a motif in a conserved element (822):
LOC104798369, LOC104798373, LOC104798386, LOC104798441, LOC104798467, LOC104798491, LOC104798522, LOC104798540, LOC104798558, LOC104798563, LOC104798569, LOC104798572, LOC104798618, LOC104798675, LOC104798677, LOC104798741, LOC104798803, LOC104798952, LOC104798953, LOC104798960, LOC104798968, LOC104798974, LOC104799080, LOC104799162, LOC104799207,
LOC104799218, LOC104799312, LOC104799313, LOC104799376, LOC104799465, LOC104799532, LOC104799616, LOC104799691, LOC104799697, LOC104799736, LOC104799737, LOC104799766, LOC104799782, LOC104799787, LOC104799847, LOC104799848, LOC104799870, LOC104800065, LOC104800097, LOC104800098, LOC104800118, LOC104800128, LOC104800207, LOC104800213, LOC104800230,
LOC104800342, LOC104800364, LOC104800423, LOC104800430, LOC104800446, LOC104800454, LOC104800470, LOC104800526, LOC104800536, LOC104800558, LOC104800580, LOC104800663, LOC104800677, LOC104800761, LOC104800768, LOC104800843, LOC104800866, LOC104800868, LOC104800896, LOC104800908, LOC104800914, LOC104800942, LOC104800966, LOC104800979, LOC104800992,
LOC104801011, LOC104801019, LOC104801043, LOC104801100, LOC104801159, LOC104801179, LOC104801201, LOC104801209, LOC104801212, LOC104801241, LOC104801266, LOC104801288, LOC104801337, LOC104801339, LOC104801382, LOC104801390, LOC104801439, LOC104801450, LOC104801456, LOC104801534, LOC104801547, LOC104801571, LOC104801587, LOC104801599, LOC104801664,
LOC104801673, LOC104801674, LOC104801680, LOC104801689, LOC104801690, LOC104801718, LOC104801723, LOC104801766, LOC104801781, LOC104801800, LOC104801884, LOC104801910, LOC104801952, LOC104801954, LOC104801967, LOC104801977, LOC104802066, LOC104802077, LOC104802153, LOC104802176, LOC104802181, LOC104802254, LOC104802307, LOC104802321, LOC104802322,
LOC104802347, LOC104802348, LOC104802355, LOC104802356, LOC104802440, LOC104802471, LOC104802534, LOC104802628, LOC104802684, LOC104802696, LOC104802698, LOC104802779, LOC104802789, LOC104802806, LOC104802823, LOC104802831, LOC104802927, LOC104802949, LOC104802967, LOC104802977, LOC104803044, LOC104803061, LOC104803072, LOC104803103, LOC104803214,
LOC104803216, LOC104803223, LOC104803234, LOC104803235, LOC104803317, LOC104803330, LOC104803376, LOC104803387, LOC104803504, LOC104803505, LOC104803607, LOC104803704, LOC104803743, LOC104803822, LOC104803863, LOC104803865, LOC104803872, LOC104803883, LOC104803889, LOC104803965, LOC104803975, LOC104803979, LOC104803982, LOC104804033, LOC104804050,
LOC104804053, LOC104804081, LOC104804128, LOC104804140, LOC104804211, LOC104804218, LOC104804264, LOC104804305, LOC104804340, LOC104804380, LOC104804388, LOC104804544, LOC104804583, LOC104804585, LOC104804589, LOC104804689, LOC104804696, LOC104804794, LOC104804795, LOC104804817, LOC104804821, LOC104804979, LOC104805080, LOC104805162, LOC104805177,
LOC104805275, LOC104805276, LOC104805277, LOC104805293, LOC104805469, LOC104805470, LOC104805534, LOC104805633, LOC104805646, LOC104805648, LOC104805742, LOC104805951, LOC104805952, LOC104805974, LOC104805984, LOC104806101, LOC104806115, LOC104806161, LOC104806178, LOC104806204, LOC104806227, LOC104806236, LOC104806288, LOC104806296, LOC104806326,
LOC104806351, LOC104806358, LOC104806373, LOC104806404, LOC104806421, LOC104806482, LOC104806509, LOC104806581, LOC104806587, LOC104806591, LOC104806727, LOC104806731, LOC104806738, LOC104806748, LOC104806749, LOC104806756, LOC104806766, LOC104806788, LOC104806805, LOC104806806, LOC104806908, LOC104806999, LOC104807022, LOC104807033, LOC104807133,
LOC104807157, LOC104807164, LOC104807231, LOC104807244, LOC104807261, LOC104807341, LOC104807342, LOC104807365, LOC104807403, LOC104807423, LOC104807433, LOC104807459, LOC104807489, LOC104807623, LOC104807711, LOC104807789, LOC104807807, LOC104807835, LOC104807867, LOC104807872, LOC104807880, LOC104807895, LOC104807926, LOC104807930, LOC104807944,
LOC104807962, LOC104807968, LOC104808014, LOC104808097, LOC104808195, LOC104808204, LOC104808209, LOC104808210, LOC104808226, LOC104808274, LOC104808350, LOC104808357, LOC104808384, LOC104808395, LOC104808428, LOC104808457, LOC104808558, LOC104808568, LOC104808716, LOC104808722, LOC104808724, LOC104808732, LOC104808802, LOC104808815, LOC104808827,
LOC104808828, LOC104808881, LOC104808887, LOC104809056, LOC104809169, LOC104809176, LOC104809304, LOC104809305, LOC104809318, LOC104809357, LOC104809433, LOC104809471, LOC104809612, LOC104809622, LOC104809641, LOC104809661, LOC104809679, LOC104809705, LOC104809736, LOC104809755, LOC104809791, LOC104809845, LOC104809859, LOC104809909, LOC104809957,
LOC104809959, LOC104809962, LOC104809970, LOC104809977, LOC104810068, LOC104810119, LOC104810135, LOC104810155, LOC104810168, LOC104810187, LOC104810197, LOC104810263, LOC104810329, LOC104810347, LOC104810363, LOC104810365, LOC104810388, LOC104810436, LOC104810462, LOC104810508, LOC104810535, LOC104810571, LOC104810572, LOC104810714, LOC104810810,
LOC104810851, LOC104810925, LOC104810926, LOC104810978, LOC104811047, LOC104811074, LOC104811082, LOC104811221, LOC104811267, LOC104811280, LOC104811287, LOC104811372, LOC104811407, LOC104811418, LOC104811423, LOC104811434, LOC104811481, LOC104811618, LOC104811620, LOC104811627, LOC104811642, LOC104811644, LOC104811695, LOC104811703, LOC104811708,
LOC104811787, LOC104811792, LOC104811851, LOC104811912, LOC104811977, LOC104811985, LOC104812059, LOC104812094, LOC104812129, LOC104812141, LOC104812144, LOC104812175, LOC104812213, LOC104812225, LOC104812233, LOC104812351, LOC104812475, LOC104812489, LOC104812567, LOC104812587, LOC104812616, LOC104812640, LOC104812644, LOC104812666, LOC104812693,
LOC104812737, LOC104812740, LOC104812765, LOC104812807, LOC104812814, LOC104812842, LOC104812845, LOC104812889, LOC104812919, LOC104812989, LOC104813029, LOC104813051, LOC104813116, LOC104813141, LOC104813257, LOC104813272, LOC104813311, LOC104813385, LOC104813426, LOC104813431, LOC104813432, LOC104813448, LOC104813523, LOC104813525, LOC104813534,
LOC104813550, LOC104813590, LOC104813619, LOC104813669, LOC104813677, LOC104813679, LOC104813701, LOC104813826, LOC104813847, LOC104813851, LOC104813901, LOC104813910, LOC104813981, LOC104813998, LOC104814044, LOC104814071, LOC104814138, LOC104814204, LOC104814247, LOC104814256, LOC104814268, LOC104814295, LOC104814380, LOC104814398, LOC104814420,
LOC104814449, LOC104814450, LOC104814472, LOC104814499, LOC104814518, LOC104814532, LOC104814542, LOC104814572, LOC104814595, LOC104814638, LOC104814699, LOC104814709, LOC104814781, LOC104814783, LOC104814785, LOC104814798, LOC104814839, LOC104814841, LOC104814862, LOC104814913, LOC104814947, LOC104815073, LOC104815126, LOC104815215, LOC104815225,
LOC104815331, LOC104815384, LOC104815405, LOC104815410, LOC104815437, LOC104815486, LOC104815513, LOC104815572, LOC104815696, LOC104815752, LOC104815863, LOC104815921, LOC104815981, LOC104815997, LOC104816029, LOC104816036, LOC104816038, LOC104816054, LOC104816183, LOC104816228, LOC104816257, LOC104816288, LOC104816292, LOC104816315, LOC104816378,
LOC104816387, LOC104816449, LOC104816532, LOC104816551, LOC104816587, LOC104816605, LOC104816639, LOC104816649, LOC104816653, LOC104816696, LOC104816803, LOC104816831, LOC104816839, LOC104816842, LOC104817143, LOC104817170, LOC104817180, LOC104817232, LOC104817239, LOC104817263, LOC104817265, LOC104817316, LOC104817363, LOC104817433, LOC104817435,
LOC104817462, LOC104817472, LOC104817488, LOC104817493, LOC104817555, LOC104817556, LOC104817574, LOC104817688, LOC104817743, LOC104817781, LOC104817795, LOC104817860, LOC104817933, LOC104818085, LOC104818086, LOC104818114, LOC104818196, LOC104818220, LOC104818339, LOC104818354, LOC104818356, LOC104818420, LOC104818439, LOC104818454, LOC104818460,
LOC104818492, LOC104818505, LOC104818640, LOC104818652, LOC104818662, LOC104818678, LOC104818698, LOC104818792, LOC104818815, LOC104818851, LOC104818879, LOC104819064, LOC104819098, LOC104819155, LOC104819171, LOC104819243, LOC104819253, LOC104819304, LOC104819326, LOC104819365, LOC104819377, LOC104819431, LOC104819509, LOC104819519, LOC104819557,
LOC104819641, LOC104819643, LOC104819665, LOC104819691, LOC104819757, LOC104819800, LOC104819804, LOC104819835, LOC104819837, LOC104819851, LOC104819852, LOC104819855, LOC104819858, LOC104819874, LOC104819973, LOC104819979, LOC104819994, LOC104820015, LOC104820096, LOC104820134, LOC104820189, LOC104820190, LOC104820274, LOC104820291, LOC104820358,
LOC104820391, LOC104820393, LOC104820403, LOC104820438, LOC104820473, LOC104820581, LOC104820589, LOC104820590, LOC104820658, LOC104820660, LOC104820662, LOC104820702, LOC104820703, LOC104820724, LOC104820775, LOC104820811, LOC104820845, LOC104820847, LOC104820861, LOC104820862, LOC104820911, LOC104820917, LOC104820918, LOC104820926, LOC104820978,
LOC104821006, LOC104821018, LOC104821160, LOC104821175, LOC104821177, LOC104821203, LOC104821313, LOC104821314, LOC104821333, LOC104821397, LOC104821450, LOC104821460, LOC104821558, LOC104821561, LOC104821621, LOC104821663, LOC104821725, LOC104821777, LOC104821850, LOC104821884, LOC104821906, LOC104821911, LOC104821986, LOC104821987, LOC104821991,
LOC104821994, LOC104822005, LOC104822074, LOC104822078, LOC104822080, LOC104822124, LOC104822233, LOC104822261, LOC104822270, LOC104822298, LOC104822311, LOC104822346, LOC104822411, LOC104822456, LOC104822473, LOC104822493, LOC104822523, LOC104822536, LOC104822575, LOC104822595, LOC104822610, LOC104822664, LOC104822714, LOC104822725, LOC104822728,
LOC104822781, LOC104822801, LOC104822804, LOC104822827, LOC104822872, LOC104822891, LOC104823027, LOC104823039, LOC104823080, LOC104823081, LOC104823122, LOC104823151, LOC104823176, LOC104823182, LOC104823219, LOC104823284, LOC104823406, LOC104823486, LOC104823563, LOC104823696, LOC104823706, LOC104823783, LOC104823796, LOC104823893, LOC104823905,
LOC104823944, LOC104823972, LOC104823974, LOC104824062, LOC104824094, LOC104824096, LOC104824230, LOC104824234, LOC104824289, LOC104824375, LOC104824384, LOC104824401, LOC104824436, LOC104824532, LOC104824545, LOC104824556, LOC104824561, LOC104824697, LOC104824770, LOC104824807, LOC104824808, LOC104824825, LOC104824854, LOC104824894, LOC104824948,
LOC104824968, LOC104824995, LOC104825016, LOC104825042, LOC104825078, LOC104825083, LOC104825109, LOC104825110, LOC104825152, LOC104825158, LOC104825196, LOC104825300, LOC104825301, LOC104825303, LOC104825420, LOC104825439, LOC104825465, LOC104825550, LOC104825579, LOC104825644, LOC104825672, LOC104825703, LOC104825712, LOC104825773, LOC104825809,
LOC104825863, LOC104825901, LOC104825915, LOC104825918, LOC104825919, LOC104825937, LOC104825961, LOC104825997, LOC104826004, LOC104826013, LOC104826037, LOC104826038, LOC104826106, LOC104826204, LOC104826205, LOC104826213, LOC104826276, LOC104826309, LOC104826376, LOC104826390, LOC104826426, LOC104826544, LOC104826592, LOC104826593, LOC104826597,
LOC104826729, LOC104826907, LOC104826918, LOC104826923, LOC104826955, LOC104826981, LOC104826986, LOC104827012, LOC104827016, LOC104827059, LOC104827077, LOC104827121, LOC104827123, LOC104827164, LOC104827169, LOC104827262, LOC104827282, LOC104827336, LOC104827347, LOC104827401, LOC104827405, LOC104827407, LOC104827465, LOC104827476, LOC104827577,
LOC104827604, LOC104827618, LOC104827645, LOC104827674, LOC104827695, TRNAA-AGC, TRNAA-UGC, TRNAC-GCA, TRNAD-GUC, TRNAE-CUC, TRNAF-GAA, TRNAG-CCC, TRNAG-UCC, TRNAH-GUG, TRNAI-AAU, TRNAL-CAA, TRNAM-CAU, TRNAN-GUU, TRNAS-GCU, TRNAS-UGA, TRNAT-AGU, TRNAT-UGU
